MapMan bin: Protein modification > phosphorylation > CK protein kinase superfamily
Species: Glycine max
Database: MapMan bin assignment (MapMan store resource 533)
Identifier: 18.4.4
Parent bin: Protein modification > phosphorylation
Child terms with annotated genes: Protein modification > phosphorylation > CK protein kinase superfamily > protein kinase (CKL) (23); Protein modification > phosphorylation > CK protein kinase superfamily > protein kinase (MLK) (10)

Protein modification > phosphorylation > CK protein kinase superfamily > protein kinase (CKL) (23):
LOC100779936, LOC100781494, LOC100804897, LOC100811567, LOC100783824, LOC100795570, LOC100782913, LOC100785851, LOC100789031, LOC100819017, LOC100790721, LOC100784627, LOC100792736, LOC100778165, LOC100807882, LOC100787808, LOC100786777, LOC100809220, LOC100810377, LOC100805890, LOC100798768, LOC100800342, glyma.03g101400

Protein modification > phosphorylation > CK protein kinase superfamily > protein kinase (MLK) (10):
- LOC100801967 (casein kinase 1-like protein HD16)
- LOC100779382 (casein kinase 1-like protein HD16)
- LOC100819969 (casein kinase 1-like protein HD16)
- LOC100783819 (casein kinase 1-like protein HD16)
- LOC100800125 (casein kinase 1-like protein HD16)
- LOC100778855 (casein kinase 1-like protein HD16)
- LOC100799630 (casein kinase 1-like protein HD16)
- LOC100807373 (casein kinase 1-like protein HD16)
- LOC100803733 (casein kinase 1-like protein HD16)
- LOC100800869 (casein kinase 1-like protein HD16)
